Isopentenyl diphosphate biosynthesis via DXP pathway in Actinokineospora alba

Class: Isoprenoid biosynthesis. Proteins placed by automatic annotation (unreviewed entries).

Sub-pathway: isopentenyl diphosphate from 1-deoxy-D-xylulose 5-phosphate
Step 1 of 6: 1-deoxy-D-xylulose-5-phosphate reductoisomerase (EC 1.1.1.267). Genes: dxr (SAMN05192558_102454, A0A1H0I8L0)
  2-C-methyl-D-erythritol 4-phosphate + NADP(+) = 1-deoxy-D-xylulose 5-phosphate + NADPH + H(+) [RHEA:13717]
Step 2 of 6: 2-C-methyl-D-erythritol 4-phosphate cytidylyltransferase (EC 2.7.7.60). Genes: ispD (SAMN05192558_10978, A0A1H0SSL0)
  2-C-methyl-D-erythritol 4-phosphate + CTP + H(+) = 4-CDP-2-C-methyl-D-erythritol + diphosphate [RHEA:13429]
Step 3 of 6: 4-(cytidine 5'-diphospho)-2-C-methyl-D-erythritol kinase (EC 2.7.1.148). Genes: ispE (SAMN05192558_108215, A0A1H0S013)
  4-CDP-2-C-methyl-D-erythritol + ATP = 4-CDP-2-C-methyl-D-erythritol 2-phosphate + ADP + H(+) [RHEA:18437]
Step 4 of 6: 2-C-methyl-D-erythritol 2,4-cyclodiphosphate synthase (EC 4.6.1.12). Genes: ispF (SAMN05192558_10979, A0A1H0SST0)
  4-CDP-2-C-methyl-D-erythritol 2-phosphate = 2-C-methyl-D-erythritol 2,4-cyclic diphosphate + CMP [RHEA:23864]
Step 5 of 6: (E)-4-hydroxy-3-methylbut-2-enyl-diphosphate synthase (flavodoxin) (EC 1.17.7.3). Genes: ispG (SAMN05192558_102457, A0A1H0I8C7)
  (2E)-4-hydroxy-3-methylbut-2-enyl diphosphate + oxidized [flavodoxin] + H2O + 2 H(+) = 2-C-methyl-D-erythritol 2,4-cyclic diphosphate + reduced [flavodoxin] [RHEA:43604]
Step 6 of 6: 4-hydroxy-3-methylbut-2-enyl diphosphate reductase (EC 1.17.7.4). Genes: ispH (SAMN05192558_10895, A0A1H0RRR0)
  dimethylallyl diphosphate + 2 oxidized [2Fe-2S]-[ferredoxin] + H2O = (2E)-4-hydroxy-3-methylbut-2-enyl diphosphate + 2 reduced [2Fe-2S]-[ferredoxin] + 2 H(+) [RHEA:24825]
  isopentenyl diphosphate + 2 oxidized [2Fe-2S]-[ferredoxin] + H2O = (2E)-4-hydroxy-3-methylbut-2-enyl diphosphate + 2 reduced [2Fe-2S]-[ferredoxin] + 2 H(+) [RHEA:24488]
